Pathway: O-Antigen repeat unit biosynthesis - Bernardetia litoralis
KEGG pathway fli00542
Organism: Bernardetia litoralis (Prokaryotes > Bacteria > Bacteroidota > Bernardetia)
Derived from the reference map by orthology, which does not show that the pathway is active here.
Class: Metabolism > Glycan biosynthesis and metabolism

Genes
- Fleli_1782: UDP-N-acetylmuramyl pentapeptide phosphotransferase/UDP-N-acetylglucosamine-1-phosphate transferase [K02851; EC 2.7.8.33, 2.7.8.35]
